L-methionine biosynthesis via salvage pathway in Eleutherodactylus coqui

Class: Amino-acid biosynthesis. Proteins placed by automatic annotation (unreviewed entries).

Sub-pathway: L-methionine from S-methyl-5-thio-alpha-D-ribose 1-phosphate
Step 1 of 6: S-methyl-5-thioribose-1-phosphate isomerase (EC 5.3.1.23). Genes: MRI1 (GDO78_019405, A0A8J6EN74)
  5-(methylsulfanyl)-alpha-D-ribose 1-phosphate = 5-(methylsulfanyl)-D-ribulose 1-phosphate [RHEA:19989]
Step 2 of 6: methylthioribulose 1-phosphate dehydratase (EC 4.2.1.109). Genes: APIP (GDO78_019070, A0A8J6EN34)
  5-(methylsulfanyl)-D-ribulose 1-phosphate = 5-methylsulfanyl-2,3-dioxopentyl phosphate + H2O [RHEA:15549]
Step 3 of 6: acireductone synthase (EC 3.1.3.77). Genes: ENOPH1 (GDO78_012181, A0A8J6F5N2)
  5-methylsulfanyl-2,3-dioxopentyl phosphate + H2O = 1,2-dihydroxy-5-(methylsulfanyl)pent-1-en-3-one + phosphate [RHEA:21700]

Not placed at a step:
Other members. Genes: GDO78_012828 (A0A8J6F0T5)
